Zymoseptoria_brevis_gca_000966595.ASM96659v1-M-810.5470989025537 (icakin/zt-temperature-prothioconazole): Galactose metabolism
Organism: Zymoseptoria brevis
9 reactions and 6 genes.
The model file names no subsystems; reactions are grouped by the subsystem or pathway that their identifiers have in BiGG, VMH, KEGG or MetaCyc, so a group may be only a fragment of its pathway.

reaction | equation | compartment | EC | gene rule | PMID
UF01107_C: UDP-D-galactose:D-glucose 4-D-galactosyltransferase (2.4.1.22) | alpha-D-glucose + UDP-alpha-D-galactose(2-) → H+ + alpha-lactose + UDP(3-) | cytosol | 2.4.1.22 | - | -
UF01727_C: Lactose galactohydrolase (3.2.1.23|3.2.1.108) | H2O + alpha-lactose → D-galactopyranose + alpha-D-glucose | cytosol | 3.2.1.23, 3.2.1.108 | KJX98480 | -
UF01373_C: ATP:D-galactose 1-phosphotransferase (2.7.1.6) | ATP(4-) + D-galactopyranose → ADP(3-) + alpha-D-galactose 1-phosphate(2-) + H+ | cytosol | 2.7.1.6 | KJX98300 | -
UF01468_C: UDP-glucose:D-galactose-1-phosphate uridylyltransferase (2.7.7.12) | alpha-D-galactose 1-phosphate(2-) + UDP-D-glucose(2-) ⇌ alpha-D-glucose 1-phosphate(2-) + UDP-alpha-D-galactose(2-) | cytosol | 2.7.7.12 | KJX99474 | -
UF02159_C: UDP-glucose 4-epimerase UDP-D-glucose 4-epimerase (5.1.3.2) | UDP-alpha-D-galactose(2-) ⇌ UDP-D-glucose(2-) | cytosol | 5.1.3.2, 5.1.3.3 | KJY00769 or KJX95636 | -
UF01723_C: Galactosylglycerol galactohydrolase (3.2.1.22) | D-galactopyranose + glycerol ⇌ 3-beta-D-galactosyl-sn-glycerol + H2O | cytosol | 3.2.1.22 | KJX97869 | -
UF01724_C: 1-D-Galactosyl-myo-inositol galactohydrolase (3.2.1.22) | myo-Inositol + D-galactopyranose ⇌ alpha-D-galactosyl-(1->3)-1D-myo-inositol + H2O | cytosol | 3.2.1.22 | KJX97869 | -
UF01725_C: Epimelibiose galactohydrolase (3.2.1.22) | D-mannose + D-galactopyranose ⇌ epimelibiose + H2O | cytosol | 3.2.1.22 | KJX97869 | -
UF01726_C: Melibiitol galactohydrolase (3.2.1.22) | D-sorbitol + D-galactopyranose ⇌ melibiitol + H2O | cytosol | 3.2.1.22 | KJX97869 | -

Genes: KJX98300, KJX99474, KJX97869, KJX98480, KJY00769, KJX95636